Ubiquinone and other terpenoid-quinone biosynthesis - Verrucomicrobium sp. GAS474
KEGG pathway veg00130
Organism: Verrucomicrobium sp. GAS474 (Prokaryotes > Bacteria > Verrucomicrobiota > Verrucomicrobium)
Genes are placed on KEGG's reference pathway by orthology. The organism may not use every step.
Class: Metabolism > Metabolism of cofactors and vitamins

Ubiquinone (UQ), also called coenzyme Q, and plastoquinone (PQ) are electron carriers in oxidative phosphorylation and photosynthesis, respectively. The quinoid nucleus of ubiquinone is derived from the shikimate pathway; 4-hydroxybenzoate is directly formed from chorismate in bacteria, while it can be formed from either chorismate or tyrosine in yeast. The following biosynthesis of terpenoid moiety involves reactions of prenylation, decarboxylation, and three hydroxylations alternating with three methylations. The order of these reactions are somewhat different between bacteria and yeast. Phylloquinone (vitamin K1), menaquinone (vitamin K2), and tocopherol (vitamin E) are fat-soluble vitamins. Phylloquinone is a compound present in all photosynthetic plants serving as a cofactor for photosystem I-mediated electron transport. Menaquinone is an obligatory component of the electron-transfer pathway in bacteria.

Menaquinone biosynthesis, futalosine pathway (module M00930, partly present)
1. Chorismate => 3-[(1-Carboxyvinyl)oxy]benzoate. Chorismate <=> 3-[(1-Carboxyvinyl)oxy]benzoate + H2O (R10666, EC 4.2.1.151). Catalysed by chorismate dehydratase: SAMN05444156_0208.
2. 3-[(1-Carboxyvinyl)oxy]benzoate => 6-Amino-6-deoxyfutalosine. S-Adenosyl-L-methionine + 3-[(1-Carboxyvinyl)oxy]benzoate + H2O <=> 6-Amino-6-deoxyfutalosine + L-Methionine + HCO3- (R10667, EC 2.5.1.120). Catalysed by aminodeoxyfutalosine synthase: SAMN05444156_3074.
3. 6-Amino-6-deoxyfutalosine => Futalosine. 6-Amino-6-deoxyfutalosine + H2O <=> Futalosine + Ammonia (R10695, EC 3.5.4.40). Catalysed by aminodeoxyfutalosine deaminase: SAMN05444156_1232.
4. Futalosine => Dehypoxanthine futalosine. Reaction R08587. No gene is listed for this step.
5. Dehypoxanthine futalosine => Cyclic dehypoxanthine futalosine. Dehypoxanthine futalosine + S-Adenosyl-L-methionine <=> Cyclic dehypoxanthine futalosine + 5'-Deoxyadenosine + L-Methionine (R08588, EC 1.21.98.1). Catalysed by cyclic dehypoxanthinyl futalosine synthase: SAMN05444156_0207.
6. Cyclic dehypoxanthine futalosine => 1,4-Dihydroxy-6-naphthoate. Cyclic dehypoxanthine futalosine <=> 1,4-Dihydroxy-6-naphthoate + Glycerone (R08589, EC 4.1.99.29). Catalysed by 5,8-dihydroxy-2-naphthoate synthase: SAMN05444156_1783.

Further reactions
4-Hydroxybenzoate + all-trans-Polyprenyl diphosphate => 4-Hydroxy-3-polyprenylbenzoate. all-trans-Polyprenyl diphosphate + 4-Hydroxybenzoate <=> 4-Hydroxy-3-polyprenylbenzoate + Diphosphate (R05000, EC 2.5.1.39). Catalysed by 4-hydroxybenzoate polyprenyltransferase: SAMN05444156_3073.
2-Methoxy-6-all-trans-polyprenyl-1,4-benzoquinol => 5-Methoxy-2-methyl-3-(all-trans-polyprenyl)benzene-1,4-diol. S-Adenosyl-L-methionine + 2-Methoxy-6-all-trans-polyprenyl-1,4-benzoquinol <=> S-Adenosyl-L-homocysteine + 5-Methoxy-2-methyl-3-(all-trans-polyprenyl)benzene-1,4-diol (R09737, EC 2.1.1.201). Catalysed by demethylmenaquinone methyltransferase / 2-methoxy-6-polyprenyl-1,4-benzoquinol methylase: SAMN05444156_0523.
Demethylmenaquinol => Menaquinol. Demethylmenaquinol + S-Adenosyl-L-methionine <=> Menaquinol + S-Adenosyl-L-homocysteine (R09736, EC 2.1.1.163). Catalysed by demethylmenaquinone methyltransferase / 2-methoxy-6-polyprenyl-1,4-benzoquinol methylase: SAMN05444156_0523.
4-Hydroxy-3-polyprenylbenzoate => 2-Polyprenylphenol. 2-Polyprenylphenol + CO2 <=> 4-Hydroxy-3-polyprenylbenzoate (R04985, EC 4.1.1.98). Catalysed by 4-hydroxy-3-polyprenylbenzoate decarboxylase: SAMN05444156_1911; flavin prenyltransferase: SAMN05444156_3062.
4-Hydroxybenzoyl-CoA => 4-Hydroxybenzoate. 4-Hydroxybenzoyl-CoA + H2O <=> 4-Hydroxybenzoate + CoA (R01301, EC 3.1.2.23). Catalysed by 4-hydroxybenzoyl-CoA thioesterase: SAMN05444156_2712.
2-Polyprenyl-6-methoxy-1,4-benzoquinone + S-Adenosyl-L-methionine <=> 2-Polyprenyl-3-methyl-6-methoxy-1,4-benzoquinone + S-Adenosyl-L-homocysteine (R08774). Catalysed by demethylmenaquinone methyltransferase / 2-methoxy-6-polyprenyl-1,4-benzoquinol methylase: SAMN05444156_0523.
